One subsystem of AGORA2 Staphylococcus pasteuri BAB3, a genome-scale metabolic model of Staphylococcus pasteuri BAB3, version 2.01: 3 reactions and 4 genes.

- H2O + O-Phospho-4-hydroxy-L-threonine -> 4-Hydroxy-L-threonine + phosphate in the cytosol. 4-Hydroxy-L-threonine synthase (EC 4.2.3.1), encoded by Staphylococcus_pasteuri_BAB3__.RAST.CDS.926. MetaNetX MNXR239.
- D-Erythrose 4-phosphate + H2O + NAD+ <-> 4-Phospho-D-erythronate + 2 H+ + NADH in the cytosol. Erythrose 4-phosphate dehydrogenase (EC 1.2.1.72), encoded by Staphylococcus_pasteuri_BAB3__.RAST.CDS.484. MetaNetX MNXR1822.
- Glyceraldehyde 3-phosphate + L-glutamine + D-ribulose 5-phosphate(2-) -> L-glutamate + 3 H2O + H+ + phosphate + Pyridoxal 5-phosphate in the cytosol. Pyridoxine biosynthesis glutamine amidotransferase (EC 2.4.2.-), encoded by Staphylococcus_pasteuri_BAB3__.RAST.CDS.154 or Staphylococcus_pasteuri_BAB3__.RAST.CDS.153. MetaNetX MNXR79873.

Subsystem: Vitamin B6 metabolism